A KEGG organism pathway
Organism: Myotis myotis (greater mouse-eared bat) (Eukaryotes > Animals > Mammals > Chiroptera)
Genes are placed on KEGG's reference pathway by orthology. The organism may not use every step.

## Interactions and regulation (reference wiring, genes placed by orthology)
- HGS binds TSG101/118677243 [TSG101].
- PPIA group (PPIA, 118650673 [PPIA], 118658809 [PPIA], 118663291 [PPIA], 118663719 [PPIA], 118664113 [PPIA], 118664869 [PPIA], 118665709 [PPIA], 118667929 [PPIA], 118675795 [PPIA], 118677662 [PPIA]) binds TNPO3.
- TNPO3 binds PPIA group.
- RAN binds XPO1.
- AFF4 binds CDK9, CCNT1/CCNT2 and MLLT1/MLLT3.
- CDK9 phosphorylates NELFA group (NELFA, NELFB, NELFCD, 118650604 [COBRA1]) and SUPT4H1 group (SUPT4H1, SUPT5H, 118649654 [SUPT4H1], 118675743 [SUPT5H]).

## Genes
- FURIN (118679174): furin isoform X1 [K01349; EC 3.4.21.75]
- CDK9 (118667031): cyclin-dependent kinase 9 [K02211; EC 2.7.11.22, 2.7.11.23]
- 118650673: peptidyl-prolyl cis-trans isomerase A-like [K03767; EC 5.2.1.8]
- 118658809: peptidyl-prolyl cis-trans isomerase A-like [K03767; EC 5.2.1.8]
- 118663291: peptidyl-prolyl cis-trans isomerase A-like [K03767; EC 5.2.1.8]
- 118663719: peptidyl-prolyl cis-trans isomerase A-like [K03767; EC 5.2.1.8]
- 118664113: LOW QUALITY PROTEIN: peptidyl-prolyl cis-trans isomerase A-like [K03767; EC 5.2.1.8]
- 118664869: peptidyl-prolyl cis-trans isomerase A-like [K03767; EC 5.2.1.8]
- 118665709: peptidyl-prolyl cis-trans isomerase A-like [K03767; EC 5.2.1.8]
- PPIA (118665873): peptidyl-prolyl cis-trans isomerase A [K03767; EC 5.2.1.8]
- 118667929: peptidyl-prolyl cis-trans isomerase A-like [K03767; EC 5.2.1.8]
- 118675795: peptidyl-prolyl cis-trans isomerase A-like [K03767; EC 5.2.1.8]
- 118677662: peptidyl-prolyl cis-trans isomerase A-like [K03767; EC 5.2.1.8]
- 118668296: C-C chemokine receptor type 5-like [K04180]
- CXCR4 (118661864): C-X-C chemokine receptor type 4 [K04189]
- EP300 (118651024): histone acetyltransferase p300 isoform X1 [K04498; EC 2.3.1.48]
- CREBBP (118656434): CREB-binding protein isoform X1 [K04498; EC 2.3.1.48]
- KAT2B (118668227): histone acetyltransferase KAT2B isoform X1 [K06062; EC 2.3.1.48]
- KAT2A (118671514): histone acetyltransferase KAT2A isoform X1 [K06062; EC 2.3.1.48]
- CD4 (118651657): T-cell surface glycoprotein CD4 isoform X1 [K06454]
- BST2 (118652630): bone marrow stromal antigen 2 isoform X1 [K06731]
- RAN (118653021): GTP-binding nuclear protein Ran [K07936]
- PIN1 (118658208): peptidyl-prolyl cis-trans isomerase NIMA-interacting 1 isoform X1 [K09578; EC 5.2.1.8]
- MAP1A (118650846): microtubule-associated protein 1A isoform X1 [K10429]
- MAP1B (118655834): microtubule-associated protein 1B isoform X1 [K10429]
- MAP1S (118658799): microtubule-associated protein 1S [K10429]
- 118664400: LOW QUALITY PROTEIN: tripartite motif-containing protein 5-like [K10648; EC 2.3.2.27]
- 118664739: LOW QUALITY PROTEIN: tripartite motif-containing protein 5-like [K10648; EC 2.3.2.27]
- 118664744: tripartite motif-containing protein 5-like isoform X1 [K10648; EC 2.3.2.27]
- 118664747: tripartite motif-containing protein 5-like [K10648; EC 2.3.2.27]
- 118664748: LOW QUALITY PROTEIN: tripartite motif-containing protein 5-like [K10648; EC 2.3.2.27]
- SMARCB1 (118678271): SWI/SNF-related matrix-associated actin-dependent regulator of chromatin subfamily B member 1 isoform X1 [K11648]
- RANBP2 (118676720): E3 SUMO-protein ligase RanBP2 isoform X1 [K12172; EC 2.3.2.-]
- HGS (118672472): hepatocyte growth factor-regulated tyrosine kinase substrate isoform X1 [K12182]
- TSG101 (118664904): tumor susceptibility gene 101 protein isoform X1 [K12183]
- 118677243: LOW QUALITY PROTEIN: tumor susceptibility gene 101 protein-like [K12183]
- CHMP4B (118662747): charged multivesicular body protein 4b [K12194]
- CHMP6 (118672229): charged multivesicular body protein 6 [K12195]
- VPS4B (118662906): vacuolar protein sorting-associated protein 4B isoform X1 [K12196]
- VPS4A (118674441): LOW QUALITY PROTEIN: vacuolar protein sorting-associated protein 4A [K12196]
- PDCD6IP (118668282): programmed cell death 6-interacting protein isoform X1 [K12200]
- XPO1 (118668964): exportin-1 isoform X1 [K14290]
- NUP153 (118677694): nuclear pore complex protein Nup153 isoform X1 [K14296]
- MX2 (118675907): interferon-induced GTP-binding protein Mx2 [K14754]
- MX1 (118676391): interferon-induced GTP-binding protein Mx1 isoform X1 [K14754]
- 118649654: transcription elongation factor SPT4 [K15171]
- SUPT4H1 (118672193): transcription elongation factor SPT4 [K15171]
- SUPT5H (118674245): transcription elongation factor SPT5 [K15172]
- 118675743: transcription elongation factor SPT5 [K15172]
- NELFA (118665441): negative elongation factor A [K15179]
- 118650604: negative elongation factor B [K15180]
- NELFB (118655248): negative elongation factor B [K15180]
- NELFCD (118662995): negative elongation factor C/D [K15181]
- AFF4 (118658317): AF4/FMR2 family member 4 [K15185]
- MLLT1 (118657958): protein ENL isoform X1 [K15187]
- MLLT3 (118667580): protein AF-9 isoform X1 [K15187]
- CCNT1 (118651515): cyclin T [K15188]
- CCNT2 (118661185): cyclin T [K15188]
- TNPO3 (118666424): transportin-3 [K15436]
- BICD1 (118651454): protein bicaudal D homolog 1 isoform X1 [K18739]
- 118657340: protein bicaudal D homolog 2 isoform X1 [K18739]
- SAMHD1 (118663036): deoxynucleoside triphosphate triphosphohydrolase SAMHD1 [K22544; EC 3.1.5.-]
- PSIP1 (118667556): PC4 and SFRS1-interacting protein [K25057]
- SERINC5 (118656500): serine incorporator 5 isoform X1 [K25655]
- SERINC3 (118663740): serine incorporator 3 isoform X1 [K25661]
- FEZ1 (118678452): fasciculation and elongation protein zeta-1 isoform X1 [K25663]
- MDFIC (118666487): MyoD family inhibitor domain-containing protein [K27688]

Name of this pathway: Viral life cycle - HIV-1 - Myotis myotis (greater mouse-eared bat)
KEGG pathway mmyo03250
Class: Genetic Information Processing > Information processing in viruses
